A KEGG organism pathway
Organism: Xanthomonas citri subsp. citri 306 (Prokaryotes > Bacteria > other Gammaproteobacteria > Xanthomonas)
Projected from a reference pathway through KEGG orthologs, so not all of it need apply to this organism.

[Reactions]
5-Oxopentanoate <=> Glutarate. 5-Oxopentanoate + NAD+ + H2O <=> Glutarate + NADH + H+ (R02401, EC 1.2.1.20). Catalysed by succinate-semialdehyde dehydrogenase / glutarate-semialdehyde dehydrogenase: J151_02645.
Glutaryl-CoA => Crotonoyl-CoA. Glutaryl-CoA + Electron-transferring flavoprotein <=> Crotonoyl-CoA + Reduced electron-transferring flavoprotein + CO2 (R02488, EC 1.3.8.6). Catalysed by glutaryl-CoA dehydrogenase: J151_01619.
Crotonoyl-CoA => (S)-3-Hydroxybutanoyl-CoA. (S)-3-Hydroxybutanoyl-CoA <=> Crotonoyl-CoA + H2O (R03026, EC 4.2.1.17). Catalysed by 3-hydroxyacyl-CoA dehydrogenase / enoyl-CoA hydratase / 3-hydroxybutyryl-CoA epimerase: J151_01462.
(S)-3-Hydroxybutanoyl-CoA <=> Acetoacetyl-CoA. (S)-3-Hydroxybutanoyl-CoA + NAD+ <=> Acetoacetyl-CoA + NADH + H+ (R01975, EC 1.1.1.35). Catalysed by 3-hydroxyacyl-CoA dehydrogenase / enoyl-CoA hydratase / 3-hydroxybutyryl-CoA epimerase: J151_01462.
Acetoacetyl-CoA => Acetyl-CoA. 2 Acetyl-CoA <=> CoA + Acetoacetyl-CoA (R00238, EC 2.3.1.9). Catalysed by acetyl-CoA C-acetyltransferase: J151_00330, J151_01493.
L-Lysine <=> D-Lysine (R00460, EC 5.1.1.10). Catalysed by amino-acid racemase: J151_01958.
L-2-Aminoadipate 6-semialdehyde <=> L-2-Aminoadipate (R13037). Catalysed by L-aminoadipate-semialdehyde dehydrogenase: J151_01964.
2-Oxoadipate => (R)-2-Hydroxyglutarate. 2-Oxoadipate + Oxygen <=> (R)-2-Hydroxyglutarate + CO2 (R13011, EC 1.13.11.93). Catalysed by 2-oxoadipate dioxygenase/decarboxylase: J151_04030.
[Dihydrolipoyllysine-residue succinyltransferase] S-glutaryldihydrolipoyllysine => Glutaryl-CoA. Glutaryl-CoA + Enzyme N6-(dihydrolipoyl)lysine <=> CoA + [Dihydrolipoyllysine-residue succinyltransferase] S-glutaryldihydrolipoyllysine (R02571, EC 2.3.1.61). Catalysed by 2-oxoglutarate dehydrogenase E2 component (dihydrolipoamide succinyltransferase): J151_01686.
Enzyme N6-(dihydrolipoyl)lysine => Enzyme N6-(lipoyl)lysine. Enzyme N6-(dihydrolipoyl)lysine + NAD+ <=> Enzyme N6-(lipoyl)lysine + NADH + H+ (R07618, EC 1.8.1.4). Catalysed by dihydrolipoyl dehydrogenase: J151_01685, J151_03844.
4-Trimethylammoniobutanal => 4-Trimethylammoniobutanoate. 4-Trimethylammoniobutanal + NAD+ + H2O <=> 4-Trimethylammoniobutanoate + NADH + H+ (R03283, EC 1.2.1.3). Catalysed by aldehyde dehydrogenase (NAD+): J151_01009, J151_04420.

This pathway is Lysine degradation - Xanthomonas citri subsp. citri 306.
KEGG pathway xct00310
Class: Metabolism > Amino acid metabolism
